Valine, leucine and isoleucine degradation in Candidatus Amoebophilus asiaticus 5a2
Subsystem of KBase model GCF_000020565.1, a genome-scale metabolic model of Candidatus Amoebophilus asiaticus 5a2. It holds 15 reactions and 4 genes.
The model file names no subsystems; reactions are grouped by the subsystem or pathway that their identifiers have in BiGG, VMH, KEGG or MetaCyc, so a group may be only a fragment of its pathway.

reaction | equation | compartment | EC | gene rule | PMID
rxn01925_c0: 2-methylpropanoyl-CoA:enzyme N6-(dihydrolipoyl)lysine S-(2-methylpropanoyl)transferase | Dihydrolipoamide + Isobutyryl-CoA <=> CoA + S-(2-Methylpropionyl)-dihydrolipoamide | cytosol | 2.3.1.168 | AASI_RS03305 | -
rxn07431_c0: rxn07431 | Lipoamide + 2-Methyl-1-hydroxypropyl-TPP <=> TPP + S-(2-Methylpropionyl)-dihydrolipoamide | cytosol | 1.2.4.4 | AASI_RS01635 | -
rxn07434_c0: rxn07434 | TPP + H+ + 3MOP => CO2 + 2-Methyl-1-hydroxybutyl-TPP | cytosol | 1.2.4.4 | AASI_RS01635 | -
rxn07435_c0: rxn07435 | Lipoamide + 2-Methyl-1-hydroxybutyl-TPP <=> TPP + S-(2-Methylbutanoyl)-dihydrolipoamide-E | cytosol | 1.2.4.4 | AASI_RS01635 | -
rxn07433_c0: rxn07433 | Lipoamide + 3-Methyl-1-hydroxybutyl-TPP <=> TPP + S-(3-Methylbutanoyl)-dihydrolipoamide-E | cytosol | 1.2.4.4 | AASI_RS01635 | -
rxn07430_c0: rxn07430 | TPP + H+ + 3-Methyl-2-oxobutanoate => CO2 + 2-Methyl-1-hydroxypropyl-TPP | cytosol | 1.2.4.4 | AASI_RS01635 | -
rxn07432_c0: rxn07432 | TPP + H+ + 4MOP => CO2 + 3-Methyl-1-hydroxybutyl-TPP | cytosol | 1.2.4.4 | AASI_RS01635 | -
rxn06586_c0: 3-methylbutanoyl-CoA:enzyme N6-(dihydrolipoyl)lysine S-(3-methylbutanoyl)transferase | Dihydrolipoamide + Isovaleryl-CoA <=> CoA + S-(3-Methylbutanoyl)-dihydrolipoamide-E | cytosol | 2.3.1.168 | AASI_RS03305 | -
rxn06335_c0: (S)-2-methylbutanoyl-CoA:enzyme N6-(dihydrolipoyl)lysine S-(2-methylbutanoyl)transferase | Dihydrolipoamide + 2-Methylbutyryl-CoA <=> CoA + S-(2-Methylbutanoyl)-dihydrolipoamide-E | cytosol | 2.3.1.168 | AASI_RS03305 | -
rxn01045_c0: L-Valine:NAD+ oxidoreductase(deaminating) | H2O + NAD + L-Valine <=> NADH + NH3 + H+ + 3-Methyl-2-oxobutanoate | cytosol | 1.4.1.-, 1.4.1.23, 1.4.1.9 | AASI_RS02150 | -
rxn02949_c0: (S)-3-Hydroxyisobutyryl-CoA hydro-lyase | H2O + Methacrylyl-CoA <=> (S)-3-Hydroxyisobutyryl-CoA | cytosol | 4.2.1.17 | AASI_RS01655 | -
rxn00804_c0: L-leucine:NAD+ oxidoreductase(deaminating) | H2O + NAD + L-Leucine <=> NADH + NH3 + H+ + 4MOP | cytosol | 1.4.1.9 | AASI_RS02150 | -
rxn00676_c0: acetyl-CoA:propanoyl-CoA 2-C-acetyltransferase | Acetyl-CoA + Propionyl-CoA => CoA + 2-Methylacetoacetyl-CoA | cytosol | 2.3.1.16, 2.3.1.9 | - | -
rxn02933_c0: (2S,3S)-3-hydroxy-2-methylbutanoyl-CoA:NAD+ oxidoreductase | NADH + H+ + 2-Methylacetoacetyl-CoA => NAD + 2-methyl-3-hydroxy-butyryl-CoA | cytosol | 1.1.1.178, 1.1.1.35 | - | -
rxn02934_c0: (2S,3S)-3-Hydroxy-2-methylbutanoyl-CoA hydro-liase | 2-methyl-3-hydroxy-butyryl-CoA <=> H2O + Tiglyl-CoA | cytosol | 4.2.1.17 | AASI_RS01655 | -

Genes: AASI_RS01635, AASI_RS03305, AASI_RS02150, AASI_RS01655